Organism: Panurus biarmicus. Proteins placed by automatic annotation (unreviewed entries).

Other members. Genes: Cyp7a1 (PANBIA_R13316, A0A7K6MU80)

Pathway: bile acid biosynthesis (lipid metabolism) in Panurus biarmicus.
